A KEGG organism pathway
Organism: Rothia kristinae (Prokaryotes > Bacteria > Actinomycetota > Rothia)
Projected from a reference pathway through KEGG orthologs, so not all of it need apply to this organism.

## Reactions
  UDP-N-acetyl-alpha-D-glucosamine => UDP-N-acetyl-3-(1-carboxyvinyl)-D-glucosamine. Phosphoenolpyruvate + UDP-N-acetyl-alpha-D-glucosamine <=> UDP-N-acetyl-3-(1-carboxyvinyl)-D-glucosamine + Orthophosphate (R00660, EC 2.5.1.7). Catalysed by UDP-N-acetylglucosamine 1-carboxyvinyltransferase: murA (I6G21_10310).
  UDP-N-acetyl-3-(1-carboxyvinyl)-D-glucosamine => UDP-N-acetylmuramate. UDP-N-acetylmuramate + NAD+ <=> UDP-N-acetyl-3-(1-carboxyvinyl)-D-glucosamine + NADH + H+ (R03191, EC 1.3.1.98). Catalysed by UDP-N-acetylmuramate dehydrogenase: I6G21_01630.
  UDP-N-acetylmuramate => UDP-N-acetylmuramoyl-L-alanine. ATP + UDP-N-acetylmuramate + L-Alanine <=> ADP + Orthophosphate + UDP-N-acetylmuramoyl-L-alanine (R03193, EC 6.3.2.8). Catalysed by UDP-N-acetylmuramate--alanine ligase: I6G21_07965.
  UDP-N-acetylmuramoyl-L-alanine => UDP-N-acetylmuramoyl-L-alanyl-D-glutamate. ATP + UDP-N-acetylmuramoyl-L-alanine + D-Glutamate <=> ADP + Orthophosphate + UDP-N-acetylmuramoyl-L-alanyl-D-glutamate (R02783, EC 6.3.2.9). Catalysed by UDP-N-acetylmuramoylalanine--D-glutamate ligase: I6G21_07950.
  UDP-N-acetylmuramoyl-L-alanyl-gamma-D-glutamyl-L-lysine + D-Alanyl-D-alanine => UDPMurNAc(oyl-L-Ala-D-gamma-Glu-L-Lys-D-Ala-D-Ala). ATP + UDP-N-acetylmuramoyl-L-alanyl-gamma-D-glutamyl-L-lysine + D-Alanyl-D-alanine <=> ADP + Orthophosphate + UDPMurNAc(oyl-L-Ala-D-gamma-Glu-L-Lys-D-Ala-D-Ala) (R04573, EC 6.3.2.10). Catalysed by UDP-N-acetylmuramoyl-tripeptide--D-alanyl-D-alanine ligase: I6G21_07940.
  UDPMurNAc(oyl-L-Ala-D-gamma-Glu-L-Lys-D-Ala-D-Ala) + di-trans,poly-cis-Undecaprenyl phosphate => MurAc(oyl-L-Ala-D-gamma-Glu-L-Lys-D-Ala-D-Ala)-diphospho-undecaprenol. UDPMurNAc(oyl-L-Ala-D-gamma-Glu-L-Lys-D-Ala-D-Ala) + di-trans,poly-cis-Undecaprenyl phosphate <=> UMP + MurAc(oyl-L-Ala-D-gamma-Glu-L-Lys-D-Ala-D-Ala)-diphospho-undecaprenol (R05629, EC 2.7.8.13). Catalysed by phospho-N-acetylmuramoyl-pentapeptide-transferase: I6G21_07945.
  MurAc(oyl-L-Ala-D-gamma-Glu-L-Lys-D-Ala-D-Ala)-diphospho-undecaprenol => Undecaprenyl-diphospho-N-acetylmuramoyl-(N-acetylglucosamine)-L-alanyl-gamma-D-glutamyl-L-lysyl-D-alanyl-D-alanine. MurAc(oyl-L-Ala-D-gamma-Glu-L-Lys-D-Ala-D-Ala)-diphospho-undecaprenol + UDP-N-acetyl-alpha-D-glucosamine <=> Undecaprenyl-diphospho-N-acetylmuramoyl-(N-acetylglucosamine)-L-alanyl-gamma-D-glutamyl-L-lysyl-D-alanyl-D-alanine + UDP (R05662, EC 2.4.1.227). Catalysed by UDP-N-acetylglucosamine--N-acetylmuramyl-(pentapeptide) pyrophosphoryl-undecaprenol N-acetylglucosamine transferase: murG (I6G21_07960).
  Undecaprenyl-diphospho-N-acetylmuramoyl-(N-acetylglucosamine)-L-alanyl-gamma-D-glutamyl-L-lysyl-D-alanyl-D-alanine => Undecaprenyl-diphospho-N-acetylmuramoyl-(N-acetylglucosamine)-L-alanyl-D-isoglutaminyl-L-lysyl-D-alanyl-D-alanine. ATP + Undecaprenyl-diphospho-N-acetylmuramoyl-(N-acetylglucosamine)-L-alanyl-gamma-D-glutamyl-L-lysyl-D-alanyl-D-alanine + Ammonia <=> ADP + Orthophosphate + Undecaprenyl-diphospho-N-acetylmuramoyl-(N-acetylglucosamine)-L-alanyl-D-isoglutaminyl-L-lysyl-D-alanyl-D-alanine (R05030, EC 6.3.5.13). Catalysed by lipid II isoglutaminyl synthase (glutamine-hydrolysing): I6G21_08825; lipid II isoglutaminyl synthase (glutamine-hydrolysing): I6G21_08820.
  UDP-N-acetylmuramoyl-L-alanyl-D-glutamate => UDP-N-acetylmuramoyl-L-alanyl-gamma-D-glutamyl-meso-2,6-diaminopimelate. ATP + UDP-N-acetylmuramoyl-L-alanyl-D-glutamate + meso-2,6-Diaminoheptanedioate <=> ADP + Orthophosphate + UDP-N-acetylmuramoyl-L-alanyl-gamma-D-glutamyl-meso-2,6-diaminopimelate (R02788, EC 6.3.2.13). Catalysed by UDP-N-acetylmuramoyl-L-alanyl-D-glutamate--2,6-diaminopimelate ligase: I6G21_07935.
  UDP-N-acetylmuramoyl-L-alanyl-gamma-D-glutamyl-meso-2,6-diaminopimelate + D-Alanyl-D-alanine => UDP-N-acetylmuramoyl-L-alanyl-D-glutamyl-6-carboxy-L-lysyl-D-alanyl-D-alanine. ATP + UDP-N-acetylmuramoyl-L-alanyl-gamma-D-glutamyl-meso-2,6-diaminopimelate + D-Alanyl-D-alanine <=> ADP + Orthophosphate + UDP-N-acetylmuramoyl-L-alanyl-D-glutamyl-6-carboxy-L-lysyl-D-alanyl-D-alanine (R04617, EC 6.3.2.10). Catalysed by UDP-N-acetylmuramoyl-tripeptide--D-alanyl-D-alanine ligase: I6G21_07940.
  UDP-N-acetylmuramoyl-L-alanyl-D-glutamyl-6-carboxy-L-lysyl-D-alanyl-D-alanine + di-trans,poly-cis-Undecaprenyl phosphate => Undecaprenyl-diphospho-N-acetylmuramoyl-L-alanyl-D-glutamyl-meso-2,6-diaminopimeloyl-D-alanyl-D-alanine. UDP-N-acetylmuramoyl-L-alanyl-D-glutamyl-6-carboxy-L-lysyl-D-alanyl-D-alanine + di-trans,poly-cis-Undecaprenyl phosphate <=> UMP + Undecaprenyl-diphospho-N-acetylmuramoyl-L-alanyl-D-glutamyl-meso-2,6-diaminopimeloyl-D-alanyl-D-alanine (R05630, EC 2.7.8.13). Catalysed by phospho-N-acetylmuramoyl-pentapeptide-transferase: I6G21_07945.
  Undecaprenyl-diphospho-N-acetylmuramoyl-L-alanyl-D-glutamyl-meso-2,6-diaminopimeloyl-D-alanyl-D-alanine => Undecaprenyl-diphospho-N-acetylmuramoyl-(N-acetylglucosamine)-L-alanyl-D-glutamyl-meso-2,6-diaminopimeloyl-D-alanyl-D-alanine. Undecaprenyl-diphospho-N-acetylmuramoyl-L-alanyl-D-glutamyl-meso-2,6-diaminopimeloyl-D-alanyl-D-alanine + UDP-N-acetyl-alpha-D-glucosamine <=> Undecaprenyl-diphospho-N-acetylmuramoyl-(N-acetylglucosamine)-L-alanyl-D-glutamyl-meso-2,6-diaminopimeloyl-D-alanyl-D-alanine + UDP (R05032, EC 2.4.1.227). Catalysed by UDP-N-acetylglucosamine--N-acetylmuramyl-(pentapeptide) pyrophosphoryl-undecaprenol N-acetylglucosamine transferase: murG.
  UDP-N-acetyl-3-(1-carboxyvinyl)-D-glucosamine => UDP-N-acetylmuramate. UDP-N-acetylmuramate + NADP+ <=> UDP-N-acetyl-3-(1-carboxyvinyl)-D-glucosamine + NADPH + H+ (R03192, EC 1.3.1.98). Catalysed by UDP-N-acetylmuramate dehydrogenase: I6G21_01630.
  D-Alanine <=> D-Alanyl-D-alanine. ATP + 2 D-Alanine <=> ADP + Orthophosphate + D-Alanyl-D-alanine (R01150, EC 6.3.2.4). Catalysed by D-alanine-D-alanine ligase: I6G21_10280.
  trans,trans-Farnesyl diphosphate => di-trans,poly-cis-Undecaprenyl diphosphate. trans,trans-Farnesyl diphosphate + 8 Isopentenyl diphosphate <=> di-trans,poly-cis-Undecaprenyl diphosphate + 8 Diphosphate (R06447, EC 2.5.1.31). Catalysed by undecaprenyl diphosphate synthase: I6G21_09150.
  di-trans,poly-cis-Undecaprenyl diphosphate => di-trans,poly-cis-Undecaprenyl phosphate. di-trans,poly-cis-Undecaprenyl diphosphate + H2O <=> di-trans,poly-cis-Undecaprenyl phosphate + Orthophosphate (R05627, EC 3.6.1.27). Catalysed by undecaprenyl-diphosphatase: I6G21_09315.

## Other genes on the map
  I6G21_03440: FtsW/RodA/SpoVE family cell cycle protein [K03588; EC 2.4.99.28]
  I6G21_07955: cell division protein FtsW [K03588; EC 2.4.99.28]
  I6G21_07930: penicillin-binding protein 2 [K03587; EC 3.4.16.4]
  I6G21_03445: penicillin-binding protein 2 [K05364]
  dacB (I6G21_05505): D-alanyl-D-alanine carboxypeptidase/D-alanyl-D-alanine-endopeptidase [K07259; EC 3.4.16.4, 3.4.21.-]
  I6G21_01155: M15 family metallopeptidase [K07260; EC 3.4.17.14]

Name of this pathway: Peptidoglycan biosynthesis - Rothia kristinae
KEGG pathway rkr00550
Class: Metabolism > Glycan biosynthesis and metabolism
